Organism: Rhododendron simsii. Proteins placed by automatic annotation (unreviewed entries).

Sub-pathway: iminoaspartate from L-aspartate (oxidase route)
Step 1 of 1: L-aspartate oxidase (EC 1.4.3.16). Genes: RHSIM_Rhsim10G0021600 (A0A834GBX8)
  L-aspartate + O2 = iminosuccinate + H2O2 [RHEA:25876]

Sub-pathway: nicotinate D-ribonucleotide from nicotinate
Step 1 of 1: nicotinate phosphoribosyltransferase (EC 6.3.4.21). Genes: RHSIM_Rhsim08G0099700 (A0A834LD76)
  5-phospho-alpha-D-ribose 1-diphosphate + nicotinate + ATP + H2O = nicotinate beta-D-ribonucleotide + ADP + phosphate + diphosphate [RHEA:36163]

Sub-pathway: quinolinate from iminoaspartate
Step 1 of 1: quinolinate synthase (EC 2.5.1.72). Genes: RHSIM_Rhsim12G0168600 (A0A834G5F1)
  iminosuccinate + dihydroxyacetone phosphate = quinolinate + phosphate + 2 H2O + H(+) [RHEA:25888]

Sub-pathway: nicotinate D-ribonucleotide from quinolinate
Step 1 of 1: nicotinate-nucleotide diphosphorylase (carboxylating) (EC 2.4.2.19). Genes: RHSIM_Rhsim02G0199800 (A0A834HA70)
  nicotinate beta-D-ribonucleotide + CO2 + diphosphate = quinolinate + 5-phospho-alpha-D-ribose 1-diphosphate + 2 H(+) [RHEA:12733]

Sub-pathway: deamido-NAD(+) from nicotinate D-ribonucleotide
Step 1 of 1: nicotinate-nucleotide adenylyltransferase (EC 2.7.7.18); nicotinamide-nucleotide adenylyltransferase (EC 2.7.7.1). Genes: RHSIM_Rhsim06G0229900 (A0A834GQY8)
  nicotinate beta-D-ribonucleotide + ATP + H(+) = deamido-NAD(+) + diphosphate [RHEA:22860]
  beta-nicotinamide D-ribonucleotide + ATP + H(+) = diphosphate + NAD(+) [RHEA:21360]

Sub-pathway: NAD(+) from deamido-NAD(+) (L-Gln route)
Step 1 of 1: NAD(+) synthase (glutamine-hydrolyzing) (EC 6.3.5.1). Genes: RHSIM_Rhsim07G0079800 (A0A834GKD2)
  deamido-NAD(+) + L-glutamine + ATP + H2O = L-glutamate + AMP + diphosphate + NAD(+) + H(+) [RHEA:24384]

Pathway: NAD(+) biosynthesis (cofactor biosynthesis) in Rhododendron simsii.
